Organism: Nitrosomonas oligotropha. Proteins placed by automatic annotation (unreviewed entries).

Sub-pathway: (R)-lactate from methylglyoxal
Step 1 of 2: lactoylglutathione lyase (EC 4.4.1.5). Genes: SAMN05216333_11914 (A0A1H8SJI6)
  (R)-S-lactoylglutathione = methylglyoxal + glutathione [RHEA:19069]
Step 2 of 2: hydroxyacylglutathione hydrolase (EC 3.1.2.6). Genes: gloB (SAMN05216333_11358, A0A1H8R5V2)
  an S-(2-hydroxyacyl)glutathione + H2O = a 2-hydroxy carboxylate + glutathione + H(+) [RHEA:21864]

Pathway: methylglyoxal degradation (secondary metabolite metabolism) in Nitrosomonas oligotropha.
